Organism: Tibeticola sediminis. Proteins placed by automatic annotation (unreviewed entries).

Sub-pathway: L-homoserine from L-aspartate
Step 1 of 3: aspartate kinase (EC 2.7.2.4). Genes: EDC62_0362 (A0A3N4VFJ1)
  L-aspartate + ATP = 4-phospho-L-aspartate + ADP [RHEA:23776]
Step 2 of 3: aspartate-semialdehyde dehydrogenase (EC 1.2.1.11). Genes: asd (EDC62_2400, A0A3N4UBZ8)
  L-aspartate 4-semialdehyde + phosphate + NADP(+) = 4-phospho-L-aspartate + NADPH + H(+) [RHEA:24284]

Sub-pathway: O-succinyl-L-homoserine from L-homoserine
Step 1 of 1: homoserine O-succinyltransferase (EC 2.3.1.46). Genes: metXS (EDC62_1982, A0A3N4UAT9)
  L-homoserine + succinyl-CoA = O-succinyl-L-homoserine + CoA [RHEA:22008]

Sub-pathway: L-homocysteine from O-succinyl-L-homoserine
Step 1 of 1. Genes: metZ (EDC62_0485, A0A3N4UQ67)
  O-succinyl-L-homoserine + hydrogen sulfide = L-homocysteine + succinate [RHEA:27826]

Sub-pathway: L-methionine from L-homocysteine (MetH route)
Step 1 of 1: methionine synthase (EC 2.1.1.13). Genes: EDC62_0013 (A0A3N4UUC5)
  (6S)-5-methyl-5,6,7,8-tetrahydrofolate + L-homocysteine = (6S)-5,6,7,8-tetrahydrofolate + L-methionine [RHEA:11172]

Not placed at a step:
Other members. Genes: EDC62_2188 (A0A3N4U3P1)

Pathway: L-methionine biosynthesis via de novo pathway (amino-acid biosynthesis) in Tibeticola sediminis.
